EMBL GEMs Thiothrix eikelboomii ATCC 49788: Fatty Acid Metabolism
Organism: Thiothrix eikelboomii ATCC 49788
4 reactions.
The model file names no subsystems; reactions are grouped by the subsystem or pathway that their identifiers have in BiGG, VMH, KEGG or MetaCyc, so a group may be only a fragment of its pathway.

- H2O + Phosphatidyl 1D myo inositol → 1,2-Diacyl-sn-glycerol (dihexadecanoyl, n-C16:0) + H+ + 1D-myo-Inositol 1-phosphate in the cytosol. PLCD, no gene assigned.
- H2O + Phosphatidylethanolamine (dihexadecanoyl, n-C16:0) → 2-Acyl-sn-glycero-3-phosphoethanolamine (n-C16:0) + H+ + Hexadecanoate (n-C16:0) in the cytosol. PLIPA1E160 (EC 3.1.1.32), no gene assigned.
- H2O + Phosphatidylethanolamine (dioctadecanoyl, n-C18:0) → 2-Acyl-sn-glycero-3-phosphoethanolamine (n-C18:0) + H+ + Octadecanoate (n-C18:0) in the cytosol. PLIPA1E180 (EC 3.1.1.32), no gene assigned.
- 3 H+ + Malonyl-CoA + 2 Nicotinamide adenine dinucleotide phosphate - reduced + Octadecanoate (n-C18:0) → CO2 + Coenzyme A + H2O + 2 Nicotinamide adenine dinucleotide phosphate + Arachidic acid in the cytosol. FAS200, no gene assigned.